IMP biosynthesis via de novo pathway in Streptomyces antnestii

Class: Purine metabolism. Proteins placed by automatic annotation (unreviewed entries).

Sub-pathway: IMP from 5-formamido-1-(5-phospho-D-ribosyl)imidazole-4-carboxamide
Step 1 of 1: IMP cyclohydrolase (EC 3.5.4.10); phosphoribosylaminoimidazolecarboxamide formyltransferase (EC 2.1.2.3). Genes: purH (EOT10_32610, A0A437P7R7)
  IMP + H2O = 5-formamido-1-(5-phospho-D-ribosyl)imidazole-4-carboxamide [RHEA:18445]
  (6R)-10-formyltetrahydrofolate + 5-amino-1-(5-phospho-beta-D-ribosyl)imidazole-4-carboxamide = 5-formamido-1-(5-phospho-D-ribosyl)imidazole-4-carboxamide + (6S)-5,6,7,8-tetrahydrofolate [RHEA:22192]

Sub-pathway: N(1)-(5-phospho-D-ribosyl)glycinamide from 5-phospho-alpha-D-ribose 1-diphosphate
Step 1 of 2: amidophosphoribosyltransferase (EC 2.4.2.14). Genes: purF (EOT10_08040, A0A3S3UI14)
  5-phospho-beta-D-ribosylamine + L-glutamate + diphosphate = 5-phospho-alpha-D-ribose 1-diphosphate + L-glutamine + H2O [RHEA:14905]
Step 2 of 2: phosphoribosylamine--glycine ligase (EC 6.3.4.13). Genes: purD (EOT10_08105, A0A437PY54)
  5-phospho-beta-D-ribosylamine + glycine + ATP = N(1)-(5-phospho-beta-D-ribosyl)glycinamide + ADP + phosphate + H(+) [RHEA:17453]

Sub-pathway: N(2)-formyl-N(1)-(5-phospho-D-ribosyl)glycinamide from N(1)-(5-phospho-D-ribosyl)glycinamide (10-formyl THF route)
Step 1 of 1: phosphoribosylglycinamide formyltransferase 1 (EC 2.1.2.2). Genes: purN (EOT10_32615, A0A437P7V1)
  N(1)-(5-phospho-beta-D-ribosyl)glycinamide + (6R)-10-formyltetrahydrofolate = N(2)-formyl-N(1)-(5-phospho-beta-D-ribosyl)glycinamide + (6S)-5,6,7,8-tetrahydrofolate + H(+) [RHEA:15053]

Sub-pathway: 5-amino-1-(5-phospho-D-ribosyl)imidazole from N(2)-formyl-N(1)-(5-phospho-D-ribosyl)glycinamide
Step 1 of 2: phosphoribosylformylglycinamidine synthase (EC 6.3.5.3). Genes: purS (EOT10_08065, A0A437PXZ3), purL (EOT10_08055, A0A437PY34)
  N(2)-formyl-N(1)-(5-phospho-beta-D-ribosyl)glycinamide + L-glutamine + ATP + H2O = 2-formamido-N(1)-(5-O-phospho-beta-D-ribosyl)acetamidine + L-glutamate + ADP + phosphate + H(+) [RHEA:17129]
Step 1 of 2: phosphoribosylformylglycinamidine synthase (EC 6.3.5.3); glutaminase (EC 3.5.1.2). Genes: purQ (EOT10_08060, A0A3S2VH85)
  N(2)-formyl-N(1)-(5-phospho-beta-D-ribosyl)glycinamide + L-glutamine + ATP + H2O = 2-formamido-N(1)-(5-O-phospho-beta-D-ribosyl)acetamidine + L-glutamate + ADP + phosphate + H(+) [RHEA:17129]
  L-glutamine + H2O = L-glutamate + NH4(+) [RHEA:15889]
Step 2 of 2: phosphoribosylformylglycinamidine cyclo-ligase (EC 6.3.3.1). Genes: purM (EOT10_08035, A0A437PY14)
  2-formamido-N(1)-(5-O-phospho-beta-D-ribosyl)acetamidine + ATP = 5-amino-1-(5-phospho-beta-D-ribosyl)imidazole + ADP + phosphate + H(+) [RHEA:23032]

Sub-pathway: 5-amino-1-(5-phospho-D-ribosyl)imidazole-4-carboxylate from 5-amino-1-(5-phospho-D-ribosyl)imidazole (N5-CAIR route)
Step 1 of 2: 5-(carboxyamino)imidazole ribonucleotide synthase (EC 6.3.4.18). Genes: purK (EOT10_31500, A0A3S2VB45)
  5-amino-1-(5-phospho-beta-D-ribosyl)imidazole + hydrogencarbonate + ATP = 5-carboxyamino-1-(5-phospho-D-ribosyl)imidazole + ADP + phosphate + 2 H(+) [RHEA:19317]
Step 2 of 2: 5-(carboxyamino)imidazole ribonucleotide mutase (EC 5.4.99.18). Genes: purE (EOT10_31495, A0A3S2VB94)
  5-carboxyamino-1-(5-phospho-D-ribosyl)imidazole + H(+) = 5-amino-1-(5-phospho-D-ribosyl)imidazole-4-carboxylate [RHEA:13193]

Sub-pathway: 5-amino-1-(5-phospho-D-ribosyl)imidazole-4-carboxamide from 5-amino-1-(5-phospho-D-ribosyl)imidazole-4-carboxylate
Step 1 of 2: phosphoribosylaminoimidazolesuccinocarboxamide synthase (EC 6.3.2.6). Genes: purC (EOT10_08090, A0A3S2VJ82)
  5-amino-1-(5-phospho-D-ribosyl)imidazole-4-carboxylate + L-aspartate + ATP = (2S)-2-[5-amino-1-(5-phospho-beta-D-ribosyl)imidazole-4-carboxamido]succinate + ADP + phosphate + 2 H(+) [RHEA:22628]
Step 2 of 2: adenylosuccinate lyase (EC 4.3.2.2). Genes: EOT10_17350 (A0A3S2VHI7)
  (2S)-2-[5-amino-1-(5-phospho-beta-D-ribosyl)imidazole-4-carboxamido]succinate = 5-amino-1-(5-phospho-beta-D-ribosyl)imidazole-4-carboxamide + fumarate [RHEA:23920]
  N(6)-(1,2-dicarboxyethyl)-AMP = fumarate + AMP [RHEA:16853]

Sub-pathway: formate from 10-formyl-5,6,7,8-tetrahydrofolate
Step 1 of 1: formyltetrahydrofolate deformylase (EC 3.5.1.10). Genes: purU (EOT10_25565, A0A437PGM1), purU (EOT10_06935, A0A437Q0F3)
  (6R)-10-formyltetrahydrofolate + H2O = (6S)-5,6,7,8-tetrahydrofolate + formate + H(+) [RHEA:19833]
